TAB1: predicted functional interactions
Reactome functional interaction network. Organism: Homo sapiens.

TAB1 has a predicted functional interaction (classifier score) with ARHGAP9 (0.89), ARRB2 (0.91), CDK3 (0.92), HSPA1A (0.89), HSPA8 (0.89), MAPK10 (0.90), MAPK12 (0.92), MAPK8IP1 (0.91), PRKCZ (0.92), PTPRH (0.89).